Pathway: ABC transporters - Ensifer aridi
KEGG pathway eaw02010
Organism: Ensifer aridi (Prokaryotes > Bacteria > Alphaproteobacteria > Ensifer)
The steps and any description are KEGG's general ones. This genome's genes are matched to them by orthology.
Only part of this genome's gene assignments is listed here.
Class: Environmental Information Processing > Membrane transport

Interactions and regulation (reference wiring, genes placed by orthology):
  Key: -> activation, -| inhibition, => induced expression, =| repressed expression, --- binding, -+- dissociation, ..> indirect effect, -/- lost interaction, ... state change.
  Sulfate/Thiosulfate is linked to the complex of ACEP9W_27340 [cysA] + cysW + cysT (relation type not given)
  Orthophosphate is linked to the complex of pstB + pstA + pstC + ACEP9W_11455 [pstS] (relation type not given)
  Nitrate/Nitrite/Cyanate is linked to the complex of ACEP9W_09620 [nrtC] + ntrB + ACEP9W_09630 [nrtA] (relation type not given)
  L-Glutamine is linked to ACEP9W_29010 [glnP] (relation type not given)
  Orthophosphoric monoester is linked to the complex of phnC + phnE + phnD (relation type not given)
  Capsular polysaccharide is linked to the complex of ACEP9W_20220 [kpsM]/ACEP9W_20255 [kpsM] + ACEP9W_20225 [kpsT] + ACEP9W_20230 [kpsE] (relation type not given)
  Taurine is linked to the complex of ACEP9W_21120 [tauB] + ACEP9W_21125 [tauC] + tauA (relation type not given)
  Alkanesulfonate is linked to the complex of ACEP9W_09650 [ssuB] + ACEP9W_09655 [ssuC] + ACEP9W_09645 [ssuA] (relation type not given)
  L-Arginine is linked to ACEP9W_29145 [artQ] (relation type not given)
  Octopine/Nopaline is linked to the complex of ACEP9W_13050 [occP] + ACEP9W_13060 [occQ] + ACEP9W_13055 [occM]/ACEP9W_29150 [occM] + ACEP9W_13075 [occT]/ACEP9W_29135 [occT] (relation type not given)
  Lipo-oligosaccharide is linked to the complex of nodI + ACEP9W_29330 [nodJ] (relation type not given)
  Spermidine/Putrescine is linked to the complex of ACEP9W_00165 [potA]/ACEP9W_02090 [potA] + ACEP9W_00155 [potB]/ACEP9W_02080 [potB] + ACEP9W_00160 [potC]/ACEP9W_02075 [potC] + ACEP9W_00150 [potD]/ACEP9W_02085 [potD]/ACEP9W_09765 [potD] (relation type not given)
  Thiamine is linked to the complex of ACEP9W_14580 [thiQ] + thiP + thiB (relation type not given)
  Fe3+ is linked to the complex of ACEP9W_06210 [afuC] + ACEP9W_10520 [afuB]/ACEP9W_29420 [afuB] + ACEP9W_10475 [afuA]/ACEP9W_27010 [afuA]/ACEP9W_29405 [afuA] (relation type not given)
  Molybdate is linked to the complex of modC + modB + modA/ACEP9W_17890 [modA] (relation type not given)
  L-Cystine is linked to the complex of ACEP9W_14460 [tcyC] + ACEP9W_14465 [tcyB] + ACEP9W_14470 [tcyA] (relation type not given)
  L-Amino acid is linked to the complex of ACEP9W_06470 [aapP]/ACEP9W_19150 [aapP]/ACEP9W_29170 [aapP] + ACEP9W_06465 [aapM]/ACEP9W_13105 [aapM] + ACEP9W_06460 [aapQ]/ACEP9W_13110 [aapQ] + ACEP9W_06455 [aapJ]/ACEP9W_13115 [aapJ] (relation type not given)
  Lipoprotein is linked to the complex of ACEP9W_07500 [lolD] + ACEP9W_07505 [lolC_E_F] (relation type not given)
  Mannopine is linked to the complex of ACEP9W_19370 [attB] + ACEP9W_19360 [attA1] + ACEP9W_19375 [attC] + ACEP9W_19365 [attA2] (relation type not given)
  Putrescine is linked to the complex of ACEP9W_10535 [potI] + ACEP9W_10545 [potG] + ACEP9W_10550 [potF] + ACEP9W_10540 [potH] (relation type not given)
  Lipopolysaccharide is linked to the complex of lptB + lptG + lptF (relation type not given)
  Heme is linked to the complex of ccmA + ccmB + ACEP9W_14700 [ccmC] (relation type not given)
  Maltose/Maltodextrin is linked to ACEP9W_00470 [malK] group (ACEP9W_00470 [malK], ACEP9W_13305 [malK], ACEP9W_13715 [malK], ACEP9W_18080 [malK], ACEP9W_18900 [malK], ACEP9W_23885 [malK], ACEP9W_24190 [malK], ACEP9W_00095 [msmX], ACEP9W_02120 [msmX], ACEP9W_02125 [msmX], ACEP9W_03725 [msmX], ACEP9W_13180 [msmX], ACEP9W_13185 [msmX], ACEP9W_14355 [msmX], ACEP9W_15350 [msmX], ACEP9W_18390 [msmX], ACEP9W_18395 [msmX], ACEP9W_18830 [msmX], ACEP9W_21080 [msmX], ACEP9W_23540 [msmX], ACEP9W_25475 [msmX], ACEP9W_26115 [msmX], ACEP9W_26955 [msmX], ACEP9W_27395 [msmX], ACEP9W_30740 [msmX]) (relation type not given)
  Betaine/Choline/L-Proline is linked to the complex of choV/ACEP9W_03555 [proV]/ACEP9W_21055 [proV] + choW/ACEP9W_08750 [proW]/ACEP9W_21050 [proW] + ACEP9W_01340 [proX] group (ACEP9W_01340 [proX], ACEP9W_03560 [proX], ACEP9W_08755 [proX], ACEP9W_21045 [proX]) (relation type not given)
  Betaine/Choline/L-Proline is linked to the complex of ACEP9W_18045 [opuA] + ACEP9W_18040 [opuBD]/ACEP9W_18050 [opuBD] + ACEP9W_18035 [opuC] (relation type not given)
  Galactose oligosaccharide/Cyclomaltodextrin/Maltodextrin is linked to ACEP9W_00470 [malK] group (relation type not given)
  Hydroxyproline is linked to the complex of ACEP9W_25885 [lhpP]/ACEP9W_29005 [lhpP] + ACEP9W_25890 [lhpM] + ACEP9W_25900 [lhpO] + ACEP9W_25895 [lhpN] (relation type not given)
  L-Valine/L-Leucine/L-Isoleucine is linked to the complex of ACEP9W_00275 [livF]/ACEP9W_15730 [livF]/ACEP9W_26290 [livF] + ACEP9W_00270 [livG]/ACEP9W_15735 [livG]/ACEP9W_26285 [livG] + livM/ACEP9W_15720 [livM]/ACEP9W_26280 [livM] + ACEP9W_00260 [livH] group (ACEP9W_00260 [livH], ACEP9W_08125 [livH], ACEP9W_15725 [livH], ACEP9W_26275 [livH]) + ACEP9W_00285 [livK] group (ACEP9W_00285 [livK], ACEP9W_04780 [livK], ACEP9W_09370 [livK], ACEP9W_15740 [livK], ACEP9W_26270 [livK]) (relation type not given)
  Melibiose/Raffinose/Isomaltotriose is linked to the complex of ACEP9W_00095 [msmX] group (ACEP9W_00095 [msmX], ACEP9W_02120 [msmX], ACEP9W_02125 [msmX], ACEP9W_03725 [msmX], ACEP9W_13180 [msmX], ACEP9W_13185 [msmX], ACEP9W_14355 [msmX], ACEP9W_15350 [msmX], ACEP9W_18390 [msmX], ACEP9W_18395 [msmX], ACEP9W_18830 [msmX], ACEP9W_21080 [msmX], ACEP9W_23540 [msmX], ACEP9W_25475 [msmX], ACEP9W_26115 [msmX], ACEP9W_26955 [msmX], ACEP9W_27395 [msmX], ACEP9W_30740 [msmX]) + ACEP9W_13295 [msmG]/ACEP9W_15345 [msmG] + ACEP9W_13290 [msmF]/ACEP9W_15340 [msmF] + ACEP9W_13285 [msmE]/ACEP9W_15335 [msmE] (relation type not given)
  Lactose/L-Arabinose is linked to the complex of ACEP9W_24120 [lacK] + ACEP9W_24110 [lacG] + ACEP9W_24105 [lacF] + ACEP9W_24100 [lacE] (relation type not given)
  Mannitol/D-Sorbitol is linked to the complex of ACEP9W_00470 [malK] group + ACEP9W_00465 [smoG]/ACEP9W_30735 [smoG] + ACEP9W_00460 [smoF] + ACEP9W_00455 [smoE] (relation type not given)
  D-Methionine is linked to the complex of ACEP9W_16405 [metN] + ACEP9W_16410 [metI] + ACEP9W_16415 [metQ] (relation type not given)
  Urea is linked to the complex of urtE + urtD + urtC + urtB + urtA (relation type not given)
  Sucrose/Maltose/alpha,alpha-Trehalose is linked to the complex of ACEP9W_10645 [aglE] + ACEP9W_10625 [aglK] group (ACEP9W_10625 [aglK], ACEP9W_00095 [msmX], ACEP9W_02120 [msmX], ACEP9W_02125 [msmX], ACEP9W_03725 [msmX], ACEP9W_13180 [msmX], ACEP9W_13185 [msmX], ACEP9W_14355 [msmX], ACEP9W_15350 [msmX], ACEP9W_18390 [msmX], ACEP9W_18395 [msmX], ACEP9W_18830 [msmX], ACEP9W_21080 [msmX], ACEP9W_23540 [msmX], ACEP9W_25475 [msmX], ACEP9W_26115 [msmX], ACEP9W_26955 [msmX], ACEP9W_27395 [msmX], ACEP9W_30740 [msmX]) + ACEP9W_10635 [aglG] + ACEP9W_10640 [aglF] (relation type not given)
  Oligopeptide is linked to the complex of ACEP9W_18555 [oppF]/ACEP9W_31755 [oppF] + ACEP9W_18550 [oppC] + oppB + ACEP9W_18540 [oppA] (relation type not given)
  Dipeptide/Heme/5-Aminolevulinate is linked to the complex of ACEP9W_10440 [dppF] + ACEP9W_10445 [dppD] + ACEP9W_10450 [dppC] + ACEP9W_10455 [dppB] + ACEP9W_10460 [dppA] (relation type not given)
  alpha,alpha-Trehalose/Maltose is linked to the complex of ACEP9W_13305 [malK] group (ACEP9W_00470 [malK], ACEP9W_13305 [malK], ACEP9W_13715 [malK], ACEP9W_18080 [malK], ACEP9W_18900 [malK], ACEP9W_23885 [malK], ACEP9W_24190 [malK]) + ACEP9W_23890 [thuG] + ACEP9W_23895 [thuF] + ACEP9W_23900 [thuE] (relation type not given)
  Cellobiose is linked to ACEP9W_00095 [msmX] group (relation type not given)
  alpha-1,5-L-Arabinobiose/alpha-1,5-L-Arabinotriose/alpha-1,5-L-Arabinotetraose is linked to ACEP9W_00095 [msmX] group (relation type not given)
  Chitobiose is linked to ACEP9W_00095 [msmX] group (relation type not given)
  Phospholipid is linked to the complex of ACEP9W_04420 [mlaF] + ACEP9W_04415 [mlaE] + ACEP9W_04425 [mlaD] (relation type not given)
  D-Glucose/D-Mannose is linked to the complex of ACEP9W_00095 [msmX] group + ACEP9W_03720 [gtsC]/ACEP9W_14350 [gtsC] + ACEP9W_03715 [gtsB]/ACEP9W_14345 [gtsB] + ACEP9W_03710 [gtsA]/ACEP9W_14340 [gtsA] (relation type not given)
  Adenosine/Inosine/Uridine is linked to the complex of ACEP9W_05765 [bmpA] group (ACEP9W_05765 [bmpA], ACEP9W_13230 [bmpA], ACEP9W_18285 [bmpA], ACEP9W_18305 [bmpA]) + ACEP9W_05770 [nupC] group (ACEP9W_05770 [nupC], ACEP9W_13630 [nupC], ACEP9W_18265 [nupC], ACEP9W_18290 [nupC]) + ACEP9W_05780 [nupA] group (ACEP9W_05780 [nupA], ACEP9W_13640 [nupA], ACEP9W_18275 [nupA], ACEP9W_18300 [nupA]) + ACEP9W_05775 [nupB] group (ACEP9W_05775 [nupB], ACEP9W_13635 [nupB], ACEP9W_18270 [nupB], ACEP9W_18295 [nupB]) (relation type not given)
  Zinc cation is linked to the complex of ACEP9W_03780 [znuC] + znuB + znuA (relation type not given)
  Fe2+/Manganese is linked to the complex of ACEP9W_15500 [sitB] + ACEP9W_15490 [sitD] + ACEP9W_15495 [sitC] + ACEP9W_15505 [sitA] (relation type not given)
  D-Xylose is linked to the complex of ACEP9W_01035 [xylH] + xylF (relation type not given)
  AI-2/D-Ribose/D-Xylose is linked to the complex of ACEP9W_14055 [rbsA] group (ACEP9W_14055 [rbsA], ACEP9W_17800 [rbsA], ACEP9W_18740 [rbsA], ACEP9W_25010 [rbsA], ACEP9W_26070 [rbsA], ACEP9W_26920 [rbsA], ACEP9W_27035 [rbsA], ACEP9W_30040 [rbsA]) + ACEP9W_14050 [rbsC] group (ACEP9W_14050 [rbsC], ACEP9W_17805 [rbsC], ACEP9W_17810 [rbsC], ACEP9W_18745 [rbsC], ACEP9W_18930 [rbsC], ACEP9W_25015 [rbsC], ACEP9W_25020 [rbsC], ACEP9W_26075 [rbsC], ACEP9W_26080 [rbsC], ACEP9W_26915 [rbsC], ACEP9W_27030 [rbsC], ACEP9W_30035 [rbsC]) + ACEP9W_14060 [rbsB] group (ACEP9W_14060 [rbsB], ACEP9W_17795 [rbsB], ACEP9W_18735 [rbsB], ACEP9W_18945 [rbsB], ACEP9W_25005 [rbsB], ACEP9W_26065 [rbsB], ACEP9W_27025 [rbsB], ACEP9W_30030 [rbsB]) (relation type not given)
  D-Galactofuranose is linked to the complex of ytfQ + ytfR + yjfF/ACEP9W_18815 [ytfT] (relation type not given)
  Biotin is linked to the complex of ACEP9W_09550 [bioN] + ACEP9W_09545 [bioM] + ACEP9W_09555 [bioY] (relation type not given)
  D-Fructose is linked to the complex of ACEP9W_11600 [frcA] + ACEP9W_11605 [frcC] + ACEP9W_11610 [frcB] (relation type not given)
  D-Rhamnose is linked to the complex of ACEP9W_10970 [rhaT] + ACEP9W_10960 [rhaQ] + ACEP9W_10965 [rhaP] + rhaS (relation type not given)
  Erythritol is linked to the complex of ACEP9W_27655 [eryE] + ACEP9W_27660 [eryF] + ACEP9W_27645 [eryG] (relation type not given)
  Biotin is linked to ACEP9W_09555 [bioY] (relation type not given)
  sn-Glycerol 3-phosphate is linked to the complex of ugpC + ugpE + ACEP9W_12365 [ugpA] + ACEP9W_12370 [ugpB] (relation type not given)
  myo-Inositol is linked to the complex of ACEP9W_27060 [inositol transport system ATP-binding protein] + ACEP9W_27055 [inositol transport system permease protein] + ACEP9W_27065 [inositol transport system substrate-binding protein] (relation type not given)
  Inositol 1-phosphate is linked to the complex of ACEP9W_20635 [inoK] + ACEP9W_20630 [inoG] + ACEP9W_20625 [inoF] + ACEP9W_20620 [inoE] (relation type not given)
  Glycerol is linked to the complex of ACEP9W_15545 [glpS] + ACEP9W_15530 [glpQ] + ACEP9W_15535 [glpP] + ACEP9W_15520 [glpV] + ACEP9W_15540 [glpT] (relation type not given)

Genes:
  ACEP9W_00270: ABC transporter ATP-binding protein [K01995]
  ACEP9W_15735: ABC transporter ATP-binding protein [K01995]
  ACEP9W_26285: ABC transporter ATP-binding protein [K01995]
  ACEP9W_00275: ABC transporter ATP-binding protein [K01996]
  ACEP9W_15730: ABC transporter ATP-binding protein [K01996]
  ACEP9W_26290: ABC transporter ATP-binding protein [K01996]
  ACEP9W_00260: branched-chain amino acid ABC transporter permease [K01997]
  ACEP9W_08125: branched-chain amino acid ABC transporter permease [K01997]
  ACEP9W_15725: branched-chain amino acid ABC transporter permease [K01997]
  ACEP9W_26275: branched-chain amino acid ABC transporter permease [K01997]
  livM (ACEP9W_00265): (GenBank) high-affinity branched-chain amino acid ABC transporter permease LivM [K01998]
  ACEP9W_15720: branched-chain amino acid ABC transporter permease [K01998]
  ACEP9W_26280: branched-chain amino acid ABC transporter permease [K01998]
  ACEP9W_00285: branched-chain amino acid ABC transporter substrate-binding protein [K01999]
  ACEP9W_04780: branched-chain amino acid ABC transporter substrate-binding protein [K01999]
  ACEP9W_09370: ABC transporter substrate-binding protein [K01999]
  ACEP9W_15740: ABC transporter substrate-binding protein [K01999]
  ACEP9W_26270: ABC transporter substrate-binding protein [K01999]
  choV (ACEP9W_01330): (GenBank) choline ABC transporter ATP-binding protein [K02000; EC 7.6.2.9]
  ACEP9W_03555: glycine betaine\/L-proline ABC transporter ATP-binding protein [K02000; EC 7.6.2.9]
  ACEP9W_21055: glycine betaine\/L-proline ABC transporter ATP-binding protein [K02000; EC 7.6.2.9]
  choW (ACEP9W_01335): (GenBank) choline ABC transporter permease subunit [K02001]
  ACEP9W_08750: ABC transporter permease [K02001]
  ACEP9W_21050: ABC transporter permease [K02001]
  ACEP9W_01340: choline ABC transporter substrate-binding protein [K02002]
  ACEP9W_03560: glycine betaine ABC transporter substrate-binding protein [K02002]
  ACEP9W_08755: ABC transporter substrate-binding protein [K02002]
  ACEP9W_21045: ABC transporter substrate-binding protein [K02002]
  ACEP9W_06210: ABC transporter ATP-binding protein [K02010; EC 7.2.2.7]
  ACEP9W_10520: ABC transporter permease [K02011]
  ACEP9W_29420: ABC transporter permease [K02011]
  ACEP9W_10475: Fe(3+) ABC transporter substrate-binding protein [K02012]
  ACEP9W_27010: ABC transporter substrate-binding protein [K02012]
  ACEP9W_29405: extracellular solute-binding protein [K02012]
  modC (ACEP9W_16200): (GenBank) molybdenum ABC transporter ATP-binding protein [K02017; EC 7.3.2.5]
  modB (ACEP9W_16205): (GenBank) molybdate ABC transporter permease subunit [K02018]
  modA (ACEP9W_16210): (GenBank) molybdate ABC transporter substrate-binding protein [K02020]
  ACEP9W_17890: molybdate ABC transporter substrate-binding protein [K02020]
  pstB (ACEP9W_11440): (GenBank) phosphate ABC transporter ATP-binding protein PstB [K02036; EC 7.3.2.1]
  pstC (ACEP9W_11450): (GenBank) phosphate ABC transporter permease subunit PstC [K02037]
  pstA (ACEP9W_11445): (GenBank) phosphate ABC transporter permease PstA [K02038]
  ACEP9W_11455: substrate-binding domain-containing protein [K02040]
  phnC (ACEP9W_18195): (GenBank) phosphonate ABC transporter ATP-binding protein [K02041; EC 7.3.2.2]
  phnE (ACEP9W_18180): (GenBank) phosphonate ABC transporter, permease protein PhnE [K02042]
  phnE (ACEP9W_18185): (GenBank) phosphonate ABC transporter, permease protein PhnE [K02042]
  phnD (ACEP9W_18190): (GenBank) phosphonate ABC transporter substrate-binding protein [K02044]
  ACEP9W_27340: sulfate\/molybdate ABC transporter ATP-binding protein [K02045; EC 7.3.2.3]
  cysT (ACEP9W_27350): (GenBank) sulfate ABC transporter permease subunit CysT [K02046]
  cysW (ACEP9W_27345): (GenBank) sulfate ABC transporter permease subunit CysW [K02047]
  ACEP9W_14580: ATP-binding cassette domain-containing protein [K02062; EC 7.6.2.15]
  thiP (ACEP9W_14585): (GenBank) thiamine\/thiamine pyrophosphate ABC transporter permease ThiP [K02063]
  thiB (ACEP9W_14590): (GenBank) thiamine ABC transporter substrate binding subunit [K02064]
  ACEP9W_04420: ABC transporter ATP-binding protein [K02065]
  ACEP9W_04415: MlaE family lipid ABC transporter permease subunit [K02066]
  ACEP9W_04425: MlaD family protein [K02067]
  ACEP9W_16405: methionine ABC transporter ATP-binding protein [K02071]
  ACEP9W_16410: methionine ABC transporter permease [K02072]
  ACEP9W_16415: MetQ\/NlpA family ABC transporter substrate-binding protein [K02073]
  ccmA (ACEP9W_14710): (GenBank) heme ABC exporter ATP-binding protein CcmA [K02193; EC 7.6.2.5]
  ccmB (ACEP9W_14705): (GenBank) heme exporter protein CcmB [K02194]
  ACEP9W_14700: heme ABC transporter permease [K02195]
  ccmD (ACEP9W_14695): (GenBank) heme exporter protein CcmD [K02196]
  ACEP9W_14470: amino acid ABC transporter substrate-binding protein [K02424]
  ACEP9W_18970: ABC transporter ATP-binding protein\/permease [K02471]
  ACEP9W_09555: biotin transporter BioY [K03523]
  ACEP9W_02980: MacB family efflux pump subunit [K05685; EC 7.6.2.-]
  ACEP9W_12370: extracellular solute-binding protein [K05813]
  ACEP9W_12365: ABC transporter permease subunit [K05814]
  ugpE (ACEP9W_12360): (GenBank) sn-glycerol-3-phosphate ABC transporter permease UgpE [K05815]
  ugpC (ACEP9W_12355): (GenBank) sn-glycerol-3-phosphate ABC transporter ATP-binding protein UgpC [K05816; EC 7.6.2.10]
  ACEP9W_18035: ABC transporter substrate-binding protein [K05845]
  ACEP9W_18040: ABC transporter permease [K05846]
  ACEP9W_18050: ABC transporter permease [K05846]
  ACEP9W_18045: ABC transporter ATP-binding protein [K05847; EC 7.6.2.9]
  lptB (ACEP9W_12090): (GenBank) LPS export ABC transporter ATP-binding protein [K06861; EC 7.5.2.5]
  lptF (ACEP9W_08200): (GenBank) LPS export ABC transporter permease LptF [K07091]
  ACEP9W_05765: BMP family ABC transporter substrate-binding protein [K07335]
  ACEP9W_13230: BMP family protein [K07335]
  ACEP9W_18285: BMP family protein [K07335]
  ACEP9W_18305: BMP family ABC transporter substrate-binding protein [K07335]
  ACEP9W_20220: ABC transporter permease [K09688]
  ACEP9W_20255: ABC transporter permease [K09688]
  ACEP9W_20225: ABC transporter ATP-binding protein [K09689; EC 7.6.2.12]
  ACEP9W_29330: ABC transporter permease [K09694]
  nodI (ACEP9W_29325): (GenBank) nodulation factor ABC transporter ATP-binding protein NodI [K09695]
  ACEP9W_07505: lipoprotein-releasing ABC transporter permease subunit [K09808]
  ACEP9W_07500: ABC transporter ATP-binding protein [K09810; EC 7.6.2.-]
  ACEP9W_17510: cell division protein FtsX [K09811]
  ftsE (ACEP9W_17515): (GenBank) cell division ATP-binding protein FtsE [K09812]
  znuA (ACEP9W_03775): (GenBank) zinc ABC transporter substrate-binding protein ZnuA [K09815]
  znuB (ACEP9W_03785): (GenBank) zinc ABC transporter permease subunit ZnuB [K09816]
  ACEP9W_03780: ATP-binding cassette domain-containing protein [K09817; EC 7.2.2.20]
  ACEP9W_06455: amino acid ABC transporter substrate-binding protein [K09969]
  ACEP9W_13115: amino acid ABC transporter substrate-binding protein [K09969]
  ACEP9W_06460: amino acid ABC transporter permease [K09970]
  ACEP9W_13110: amino acid ABC transporter permease [K09970]
  ACEP9W_06465: amino acid ABC transporter permease [K09971]
  ACEP9W_13105: amino acid ABC transporter permease [K09971]
  ACEP9W_06470: amino acid ABC transporter ATP-binding protein [K09972; EC 7.4.2.1]
  ACEP9W_19150: amino acid ABC transporter ATP-binding protein [K09972; EC 7.4.2.1]
  ACEP9W_29170: ATP-binding cassette domain-containing protein [K09972; EC 7.4.2.1]
  ACEP9W_29145: ABC transporter permease subunit [K09999]
  ACEP9W_14465: amino acid ABC transporter permease [K10009]
  ACEP9W_14460: amino acid ABC transporter ATP-binding protein [K10010; EC 7.4.2.1]
  ACEP9W_13075: lysine\/arginine\/ornithine ABC transporter substrate-binding protein [K10018]
  ACEP9W_29135: transporter substrate-binding domain-containing protein [K10018]
  ACEP9W_13055: ABC transporter permease [K10019]
  ACEP9W_29150: ABC transporter permease [K10019]
  ACEP9W_13060: ABC transporter permease [K10020]
  ACEP9W_13050: ABC transporter ATP-binding protein [K10021; EC 7.4.2.1]
  ACEP9W_29010: amino acid ABC transporter permease [K10037]
  ACEP9W_20230: RkpR, polysaccharide export protein [K10107]
  ACEP9W_00470: ABC transporter ATP-binding protein [K10111; EC 7.5.2.-]
  ACEP9W_13305: ABC transporter ATP-binding protein [K10111; EC 7.5.2.-]
  ACEP9W_13715: ABC transporter ATP-binding protein [K10111; EC 7.5.2.-]
  ACEP9W_18080: ABC transporter ATP-binding protein [K10111; EC 7.5.2.-]
  ACEP9W_18900: ABC transporter ATP-binding protein [K10111; EC 7.5.2.-]
  ACEP9W_23885: ABC transporter ATP-binding protein [K10111; EC 7.5.2.-]
  ACEP9W_24190: ABC transporter ATP-binding protein [K10111; EC 7.5.2.-]
  ACEP9W_00095: ABC transporter ATP-binding protein [K10112; EC 7.5.2.-]
  ACEP9W_02120: ABC transporter ATP-binding protein [K10112; EC 7.5.2.-]
  ACEP9W_02125: ABC transporter ATP-binding protein [K10112; EC 7.5.2.-]
  ACEP9W_03725: ABC transporter ATP-binding protein [K10112; EC 7.5.2.-]
  ACEP9W_13180: ABC transporter ATP-binding protein [K10112; EC 7.5.2.-]
  ACEP9W_13185: ABC transporter ATP-binding protein [K10112; EC 7.5.2.-]
  ACEP9W_14355: ABC transporter ATP-binding protein [K10112; EC 7.5.2.-]
  ACEP9W_15350: ABC transporter ATP-binding protein [K10112; EC 7.5.2.-]
  ACEP9W_18390: ABC transporter ATP-binding protein [K10112; EC 7.5.2.-]
  ACEP9W_18395: ABC transporter ATP-binding protein [K10112; EC 7.5.2.-]
  ACEP9W_18830: ABC transporter ATP-binding protein [K10112; EC 7.5.2.-]
  ACEP9W_21080: ABC transporter ATP-binding protein [K10112; EC 7.5.2.-]
  ACEP9W_23540: ABC transporter ATP-binding protein [K10112; EC 7.5.2.-]
  ACEP9W_25475: ABC transporter ATP-binding protein [K10112; EC 7.5.2.-]
  ACEP9W_26115: ABC transporter ATP-binding protein [K10112; EC 7.5.2.-]
  ACEP9W_26955: ABC transporter ATP-binding protein [K10112; EC 7.5.2.-]
  ACEP9W_27395: ABC transporter ATP-binding protein [K10112; EC 7.5.2.-]
  ACEP9W_30740: ABC transporter ATP-binding protein [K10112; EC 7.5.2.-]
  ACEP9W_13285: ABC transporter substrate-binding protein [K10117]
  ACEP9W_15335: ABC transporter substrate-binding protein [K10117]
  ACEP9W_13290: carbohydrate ABC transporter permease [K10118]
  ACEP9W_15340: carbohydrate ABC transporter permease [K10118]
  ACEP9W_13295: carbohydrate ABC transporter permease [K10119]
  ACEP9W_15345: carbohydrate ABC transporter permease [K10119]
  ACEP9W_24100: ABC transporter substrate-binding protein [K10188]
  ACEP9W_24105: carbohydrate ABC transporter permease [K10189]
  ACEP9W_24110: carbohydrate ABC transporter permease [K10190]
  ACEP9W_24120: ABC transporter ATP-binding protein [K10191]
  ACEP9W_00455: sugar ABC transporter substrate-binding protein [K10227]
  ACEP9W_00460: carbohydrate ABC transporter permease [K10228]
  ACEP9W_00465: carbohydrate ABC transporter permease [K10229]
  ACEP9W_30735: carbohydrate ABC transporter permease [K10229]
  ACEP9W_10645: ABC transporter substrate-binding protein [K10232]
  ACEP9W_10640: carbohydrate ABC transporter permease [K10233]
  ACEP9W_10635: carbohydrate ABC transporter permease [K10234]
  ACEP9W_10625: ABC transporter ATP-binding protein [K10235]
  ACEP9W_23900: ABC transporter substrate-binding protein [K10236]
  ACEP9W_23895: carbohydrate ABC transporter permease [K10237]
  ACEP9W_23890: carbohydrate ABC transporter permease [K10238]
  ACEP9W_14060: ABC transporter substrate-binding protein [K10439]
  ACEP9W_17795: ABC transporter substrate-binding protein [K10439]
  ACEP9W_18735: substrate-binding domain-containing protein [K10439]
  ACEP9W_18945: sugar-binding protein [K10439]
  ACEP9W_25005: ABC transporter substrate-binding protein [K10439]
  ACEP9W_26065: sugar ABC transporter substrate-binding protein [K10439]
  ACEP9W_27025: substrate-binding domain-containing protein [K10439]
  ACEP9W_30030: substrate-binding domain-containing protein [K10439]
  ACEP9W_14050: ABC transporter permease [K10440]
  ACEP9W_17805: ABC transporter permease [K10440]
  ACEP9W_17810: ABC transporter permease [K10440]
  ACEP9W_18745: ABC transporter permease [K10440]
  ACEP9W_18930: ABC transporter permease [K10440]
  ACEP9W_25015: ABC transporter permease [K10440]
  ACEP9W_25020: ABC transporter permease [K10440]
  ACEP9W_26075: ABC transporter permease [K10440]
  ACEP9W_26080: ABC transporter permease [K10440]
  ACEP9W_26915: ABC transporter permease [K10440]
  ACEP9W_27030: ABC transporter permease [K10440]
  ACEP9W_30035: ABC transporter permease [K10440]
  ACEP9W_14055: sugar ABC transporter ATP-binding protein [K10441; EC 7.5.2.7]
  ACEP9W_17800: sugar ABC transporter ATP-binding protein [K10441; EC 7.5.2.7]
  ACEP9W_18740: sugar ABC transporter ATP-binding protein [K10441; EC 7.5.2.7]
  ACEP9W_25010: sugar ABC transporter ATP-binding protein [K10441; EC 7.5.2.7]
  ACEP9W_26070: sugar ABC transporter ATP-binding protein [K10441; EC 7.5.2.7]
  ACEP9W_26920: ATP-binding cassette domain-containing protein [K10441; EC 7.5.2.7]
  ACEP9W_27035: sugar ABC transporter ATP-binding protein [K10441; EC 7.5.2.7]
  ACEP9W_30040: sugar ABC transporter ATP-binding protein [K10441; EC 7.5.2.7]
  xylF (ACEP9W_01040): (GenBank) D-xylose ABC transporter substrate-binding protein [K10543]
  ACEP9W_01035: sugar ABC transporter permease [K10544]
  chvE (ACEP9W_01070): (GenBank) multiple monosaccharide ABC transporter substrate-binding protein [K10546]
  mmsB (ACEP9W_01080): (GenBank) multiple monosaccharide ABC transporter permease [K10547]
  mmsA (ACEP9W_01075): (GenBank) multiple monosaccharide ABC transporter ATP-binding protein [K10548; EC 7.5.2.-]
  ACEP9W_11610: sugar ABC transporter substrate-binding protein [K10552]
  ACEP9W_11605: ABC transporter permease [K10553]
  ACEP9W_11600: ATP-binding cassette domain-containing protein [K10554]
  rhaS (ACEP9W_10975): (GenBank) rhamnose ABC transporter substrate-binding protein [K10559]
  ACEP9W_10965: ABC transporter permease [K10560]
  ACEP9W_10960: ABC transporter permease [K10561]
  ACEP9W_10970: sugar ABC transporter ATP-binding protein [K10562; EC 7.5.2.-]
  ytfR (ACEP9W_18810): (GenBank) galactofuranose ABC transporter, ATP-binding protein YtfR [K10820; EC 7.5.2.9]
  ACEP9W_18555: ABC transporter ATP-binding protein [K10823]
  ACEP9W_31755: oligopeptide\/dipeptide ABC transporter ATP-binding protein [K10823]
  ACEP9W_21120: taurine ABC transporter ATP-binding protein [K10831; EC 7.6.2.7]
  ACEP9W_00150: PotD\/PotF family extracellular solute-binding protein [K11069]
  ACEP9W_02085: spermidine\/putrescine ABC transporter substrate-binding protein [K11069]
  ACEP9W_09765: spermidine\/putrescine ABC transporter substrate-binding protein [K11069]
  ACEP9W_00160: ABC transporter permease [K11070]
  ACEP9W_02075: ABC transporter permease [K11070]
  ACEP9W_00155: ABC transporter permease [K11071]
  ACEP9W_02080: ABC transporter permease [K11071]
  ACEP9W_00165: ABC transporter ATP-binding protein [K11072; EC 7.6.2.11]
  ACEP9W_02090: ABC transporter ATP-binding protein [K11072; EC 7.6.2.11]
  ACEP9W_10550: polyamine ABC transporter substrate-binding protein [K11073]
  ACEP9W_10535: ABC transporter permease [K11074]
  ACEP9W_10540: ABC transporter permease subunit [K11075]
  ACEP9W_10545: ABC transporter ATP-binding protein [K11076; EC 7.6.2.16]
  ACEP9W_19375: ABC transporter substrate-binding protein [K11077]
  ACEP9W_19370: ABC transporter permease [K11078]
  ACEP9W_19365: ABC transporter permease [K11079]
  ACEP9W_19360: ABC transporter ATP-binding protein [K11080]
  ACEP9W_13470: ABC transporter ATP-binding protein [K11085; EC 7.5.2.6]
  ACEP9W_18525: ABC transporter ATP-binding protein [K11085; EC 7.5.2.6]
  ACEP9W_20375: ABC transporter ATP-binding protein [K11085; EC 7.5.2.6]
  ACEP9W_15505: metal ABC transporter substrate-binding protein [K11604]
  ACEP9W_15495: metal ABC transporter permease [K11605]
  ACEP9W_15490: metal ABC transporter permease [K11606]
  ACEP9W_15500: manganese\/iron ABC transporter ATP-binding protein [K11607]
  lptG (ACEP9W_08205): (GenBank) LPS export ABC transporter permease LptG [K11720]
  urtA (ACEP9W_26035): (GenBank) urea ABC transporter substrate-binding protein [K11959]
  urtB (ACEP9W_26040): (GenBank) urea ABC transporter permease subunit UrtB [K11960]
  urtC (ACEP9W_26045): (GenBank) urea ABC transporter permease subunit UrtC [K11961]
  urtD (ACEP9W_26050): (GenBank) urea ABC transporter ATP-binding protein UrtD [K11962]
  urtE (ACEP9W_26055): (GenBank) urea ABC transporter ATP-binding subunit UrtE [K11963]
  ACEP9W_10460: ABC transporter substrate-binding protein [K12368]
  ACEP9W_10455: ABC transporter permease subunit [K12369]
  ACEP9W_10450: ABC transporter permease subunit [K12370]
  ACEP9W_10445: ABC transporter ATP-binding protein [K12371]
  ACEP9W_10440: ABC transporter ATP-binding protein [K12372]
  ACEP9W_16095: type I secretion system permease\/ATPase [K12536]
  ACEP9W_19230: type I secretion system permease\/ATPase [K12536]
  ACEP9W_23720: type I secretion system permease\/ATPase [K12536]
  ACEP9W_22370: peptidase domain-containing ABC transporter [K13409]
  ACEP9W_13490: extracellular solute-binding protein [K13893]
  ACEP9W_31970: extracellular solute-binding protein [K13893]
  ACEP9W_13495: microcin C ABC transporter permease YejB [K13894]
  ACEP9W_13500: ABC transporter permease [K13895]
  ACEP9W_13505: ABC transporter ATP-binding protein [K13896]
  ACEP9W_31750: ABC transporter ATP-binding protein [K13896]
  tauA (ACEP9W_21115): (GenBank) taurine ABC transporter substrate-binding protein [K15551]
  ACEP9W_21125: ABC transporter permease subunit [K15552]
  ACEP9W_09645: ABC transporter substrate-binding protein [K15553]
  ACEP9W_09655: ABC transporter permease [K15554]
  ACEP9W_09650: ABC transporter ATP-binding protein [K15555; EC 7.6.2.14]
  ACEP9W_09630: CmpA\/NrtA family ABC transporter substrate-binding protein [K15576]
  ntrB (ACEP9W_09625): (GenBank) nitrate ABC transporter permease [K15577]
  ACEP9W_09620: ABC transporter ATP-binding protein [K15578; EC 7.3.2.4]
  ACEP9W_18540: peptide ABC transporter substrate-binding protein [K15580]
  oppB (ACEP9W_18545): (GenBank) oligopeptide ABC transporter permease OppB [K15581]
  ACEP9W_18550: ABC transporter permease [K15582]
  ACEP9W_09550: CbiQ family ECF transporter T component [K16783]
  ACEP9W_09545: energy-coupling factor ABC transporter ATP-binding protein [K16784; EC 7.6.2.-]
  ACEP9W_27645: D-ribose ABC transporter substrate-binding protein [K17202]
  ACEP9W_27660: ABC transporter permease [K17203]
  ACEP9W_27655: sugar ABC transporter ATP-binding protein [K17204]
  ACEP9W_27065: sugar ABC transporter substrate-binding protein [K17213]
  ACEP9W_27055: ABC transporter permease [K17214]
  ACEP9W_27060: sugar ABC transporter ATP-binding protein [K17215]
  ACEP9W_20620: ABC transporter substrate-binding protein [K17237]
  ACEP9W_20625: carbohydrate ABC transporter permease [K17238]
  ACEP9W_20630: carbohydrate ABC transporter permease [K17239]
  ACEP9W_20635: ABC transporter ATP-binding protein [K17240]
  ACEP9W_03710: ABC transporter substrate-binding protein [K17315]
  ACEP9W_14340: ABC transporter substrate-binding protein [K17315]
  ACEP9W_03715: carbohydrate ABC transporter permease [K17316]
  ACEP9W_14345: carbohydrate ABC transporter permease [K17316]
  ACEP9W_03720: carbohydrate ABC transporter permease [K17317]
  ACEP9W_14350: carbohydrate ABC transporter permease [K17317]
  ACEP9W_15520: ABC transporter substrate-binding protein [K17321]
  ACEP9W_15535: carbohydrate ABC transporter permease [K17322]
  ACEP9W_15530: carbohydrate ABC transporter permease [K17323]
  ACEP9W_15545: ABC transporter ATP-binding protein [K17324]
  ACEP9W_15540: ABC transporter ATP-binding protein [K17325]
  ACEP9W_04470: ABC transporter ATP-binding protein [K18893]
  ACEP9W_04475: ABC transporter ATP-binding protein [K18893]
  ACEP9W_19540: ABC transporter ATP-binding protein [K18893]
  ACEP9W_22320: ABC transporter ATP-binding protein [K18893]
  ACEP9W_25885: transporter substrate-binding domain-containing protein [K23061]
  ACEP9W_29005: transporter substrate-binding domain-containing protein [K23061]
  ACEP9W_25890: amino acid ABC transporter permease [K23062]
  ACEP9W_25895: amino acid ABC transporter permease [K23063]
  ACEP9W_25900: amino acid ABC transporter ATP-binding protein [K23064; EC 7.4.2.1]
  ACEP9W_27355: sulfate ABC transporter substrate-binding protein [K23163]
  ytfQ (ACEP9W_18805): (GenBank) galactofuranose ABC transporter, galactofuranose-binding protein YtfQ [K23508]
  ACEP9W_18815: ABC transporter permease [K23509]
  yjfF (ACEP9W_18820): (GenBank) galactofuranose ABC transporter, permease protein YjfF [K23509]
  ACEP9W_05775: ABC transporter permease [K23535]
  ACEP9W_13635: ABC transporter permease [K23535]
  ACEP9W_18270: ABC transporter permease [K23535]
  ACEP9W_18295: ABC transporter permease [K23535]
  ACEP9W_05770: ABC transporter permease [K23536]
  ACEP9W_13630: ABC transporter permease [K23536]
  ACEP9W_18265: ABC transporter permease [K23536]
  ACEP9W_18290: ABC transporter permease [K23536]
  ACEP9W_05780: ABC transporter ATP-binding protein [K23537]
  ACEP9W_13640: ABC transporter ATP-binding protein [K23537]
  ACEP9W_18275: ABC transporter ATP-binding protein [K23537]
  ACEP9W_18300: ABC transporter ATP-binding protein [K23537]
  ACEP9W_08350: ABC transporter ATP-binding protein\/permease [K24821]
